A KEGG organism pathway
Organism: Priestia sp. MF3 (Prokaryotes > Bacteria > Bacilli > Priestia)
Genes are placed on KEGG's reference pathway by orthology. The organism may not use every step.
Only part of this genome's gene assignments is listed here.

Genes
  dnaK (ACN5XJ_22695): molecular chaperone DnaK [K04043]
  groL (ACN5XJ_01330): chaperonin GroEL [K04077; EC 5.6.1.7]

Name of this pathway: Integrated stress response (ISR) signaling pathway - Priestia sp. MF3
KEGG pathway prie04156
Class: Cellular Processes > Cell growth and death
